Pyridoxal 5'-phosphate salvage in Raineyella antarctica

Class: Cofactor metabolism. Proteins placed by automatic annotation (unreviewed entries).

Sub-pathway: pyridoxal 5'-phosphate from pyridoxine 5'-phosphate
Step 1 of 1: pyridoxal 5'-phosphate synthase (EC 1.4.3.5). Genes: pdxH (GA0111570_102119, A0A1G6GEA8)
  pyridoxine 5'-phosphate + O2 = pyridoxal 5'-phosphate + H2O2 [RHEA:15149]
  pyridoxamine 5'-phosphate + O2 + H2O = pyridoxal 5'-phosphate + H2O2 + NH4(+) [RHEA:15817]
